Organism: Massilia timonae CCUG 45783. Proteins placed by automatic annotation (unreviewed entries).

Sub-pathway: UMP from uracil
Step 1 of 1: uracil phosphoribosyltransferase (EC 2.4.2.9). Genes: upp (HMPREF9710_04541, K9DN94)
  UMP + diphosphate = 5-phospho-alpha-D-ribose 1-diphosphate + uracil [RHEA:13017]

Sub-pathway: UMP from uridine
Step 1 of 1: uridine/cytidine kinase (EC 2.7.1.48). Genes: udk (HMPREF9710_04913, K9DLP3)
  cytidine + ATP = CMP + ADP + H(+) [RHEA:24674]
  uridine + ATP = UMP + ADP + H(+) [RHEA:16825]

Pathway: UMP biosynthesis via salvage pathway (pyrimidine metabolism) in Massilia timonae CCUG 45783.
